Starch and sucrose metabolism - Bos taurus (cow)
KEGG pathway bta00500
Organism: Bos taurus (cow) (Eukaryotes > Animals > Mammals > Artiodactyla)
Projected from a reference pathway through KEGG orthologs, so not all of it need apply to this organism.
Class: Metabolism > Carbohydrate metabolism

Glycogen biosynthesis, glucose-1P => glycogen/starch (module M00854, complete in this genome):
1) D-Glucose 1-phosphate => UDP-glucose. UTP + D-Glucose 1-phosphate <=> Diphosphate + UDP-glucose (R00289, EC 2.7.7.9). Catalysed by UTP--glucose-1-phosphate uridylyltransferase: UGP2 (281565).
2) UDP-glucose => Amylose. UDP-glucose + Amylose <=> UDP + Amylose (R00292, EC 2.4.1.11). Catalysed by glycogen synthase: GYS2 (537451), GYS1 (786335); glycogenin: GYG1 (280812), GYG2 (505258).
3) From the substrate of step 1: D-Glucose 1-phosphate => ADP-glucose. Reaction R00948. No gene is listed for this step.
4) ADP-glucose => Amylose. Reaction R02421. No gene is listed for this step.
5) Amylose <=> Starch (R02110, EC 2.4.1.18). Catalysed by 1,4-alpha-glucan branching enzyme: GBE1 (615745).

Glycogen degradation, glycogen => glucose-6P (module M00855, complete in this genome):
1) Starch => D-Glucose 1-phosphate. Starch + Orthophosphate <=> Amylose + D-Glucose 1-phosphate (R02111, EC 2.4.1.1). Catalysed by glycogen phosphorylase: PYGM (327664), PYGL (505472), PYGB (505560); glycogen debranching enzyme: AGL (517397).
2) D-Glucose 1-phosphate <=> D-Glucose 6-phosphate (R08639, EC 5.4.2.2). Catalysed by phosphoglucomutase: PGM1 (534402).

Further reactions:
- D-Glucose => D-Glucose 6-phosphate. ATP + D-Glucose <=> ADP + D-Glucose 6-phosphate (R00299, EC 2.7.1.1, 2.7.1.2). Catalysed by hexokinase: HK1 (280817), HK3 (510616), HKDC1 (614824), HK2 (788926); glucokinase: GCK (616576).
- D-Glucose 6-phosphate => D-Glucose. D-Glucose 6-phosphate + H2O <=> D-Glucose + Orthophosphate (R00303, EC 3.1.3.9). Catalysed by glucose-6-phosphatase: G6PC3 (369023), G6PC2 (505012), G6PC1 (538710).
- alpha,alpha-Trehalose => D-Glucose. alpha,alpha-Trehalose + H2O <=> 2 D-Glucose (R00010, EC 3.2.1.28). Catalysed by alpha,alpha-trehalase: TREH (522889).
- D-Glucose 6-phosphate <=> D-Fructose 6-phosphate (R00771, EC 5.3.1.9). Catalysed by glucose-6-phosphate isomerase: GPI (280808).
- D-Glucose 1-phosphate => alpha-D-Glucose 1,6-bisphosphate. 3-Phospho-D-glyceroyl phosphate + D-Glucose 1-phosphate <=> 3-Phospho-D-glycerate + alpha-D-Glucose 1,6-bisphosphate (R01660, EC 2.7.1.106). Catalysed by glucose-1,6-bisphosphate synthase: PGM2L1 (515366).
- Cellobiose => D-Glucose. Cellobiose + H2O <=> 2 D-Glucose (R00306, EC 3.2.1.21). Catalysed by beta-glucosidase: GBA3 (539625).
- Cellodextrin => Cellobiose + D-Glucose. Cellodextrin + (n-2) H2O <=> (n-2) D-Glucose + Cellobiose (R02887, EC 3.2.1.21). Catalysed by beta-glucosidase: GBA3.
- Starch => D-Glucose. Starch + H2O <=> D-Glucose + Starch (R01790, EC 3.2.1.3). Catalysed by maltase-glucoamylase: 100296901, MGAM (100336421).
- Starch <=> Dextrin + Maltose (R02112, EC 3.2.1.1). Catalysed by alpha-amylase: AMY2B (505049), 539383.
- Maltose => D-Glucose. Maltose + H2O <=> 2 D-Glucose (R00028, EC 3.2.1.20). Catalysed by maltase-glucoamylase: 100296901, MGAM; lysosomal alpha-glucosidase: GAA (280798); neutral alpha-glucosidase C: GANC (530330).
- Dextrin => D-Glucose. Dextrin + H2O <=> D-Glucose + Dextrin (R01791, EC 3.2.1.10, 3.2.1.3). Catalysed by sucrase-isomaltase: SI (504366); maltase-glucoamylase: 100296901, MGAM.
- Maltodextrin => Maltose. Maltodextrin + H2O <=> Maltose (R11262, EC 3.2.1.1). Catalysed by alpha-amylase: AMY2B, 539383.
- UDP-glucose => D-Glucose 1-phosphate. UDP-glucose + H2O <=> UMP + D-Glucose 1-phosphate (R00287, EC 3.6.1.9). Catalysed by ectonucleotide pyrophosphatase/phosphodiesterase family member 1/3: ENPP3 (529405), ENPP1 (615535).
- Sucrose => D-Glucose + D-Fructose. Sucrose + H2O <=> D-Fructose + D-Glucose (R00801, EC 3.2.1.10, 3.2.1.20, 3.2.1.48). Catalysed by sucrase-isomaltase: SI; maltase-glucoamylase: 100296901, MGAM; lysosomal alpha-glucosidase: GAA; neutral alpha-glucosidase C: GANC.
- D-Fructose => D-Fructose 6-phosphate. ATP + D-Fructose <=> ADP + D-Fructose 6-phosphate (R00760, EC 2.7.1.1). Catalysed by hexokinase: HK1, HK3, HKDC1, HK2.
- Isomaltose => D-Glucose. Isomaltose + H2O <=> alpha-D-Glucose + D-Glucose (R01718, EC 3.2.1.10). Catalysed by sucrase-isomaltase: SI.
- beta-D-Glucoside => D-Glucose. beta-D-Glucoside + H2O <=> D-Glucose + ROH (R03527, EC 3.2.1.21). Catalysed by beta-glucosidase: GBA3.

Other genes on the map:
- PGM2 (506980): phosphopentomutase [K15779; EC 5.4.2.2, 5.4.2.7]

Compounds on the reference map, across all species:
UDP-glucose; D-Glucose; D-Fructose 6-phosphate; Sucrose; D-Glucose 6-phosphate; D-Fructose; D-Glucose 1-phosphate; Cellobiose; Maltose; Isomaltose; Starch; Dextran; GDP-glucose; ADP-glucose; CDP-glucose; beta-D-Glucose 1-phosphate; alpha,alpha'-Trehalose 6-phosphate; Amylose; Dextrin; Cellulose; beta-D-Glucoside; 1,3-beta-D-Glucan; Cyclomaltodextrin; alpha,alpha-Trehalose; alpha-D-Glucose 1,6-bisphosphate; Levanbiose; Cellodextrin; Maltodextrin; Sucrose 6'-phosphate; Maltose 6'-phosphate; (2,1-beta-D-Fructosyl)n; 6-Phospho-beta-D-glucosyl-(1,4)-D-glucose; 3-Ketosucrose; Levan; 1-alpha-D-[(1->4)-alpha-D-Glucosyl](n-1)-alpha-D-glucopyranoside; Sucrose 6-phosphate; alpha-Maltose 1-phosphate

Modules complete in this genome:
- Glycogen degradation, glycogen => glucose-6P (M00855)
- Glycogen biosynthesis, glucose-1P => glycogen/starch (M00854)

Related pathways:
- Glycolysis / Gluconeogenesis; Amino sugar and nucleotide sugar metabolism
